MapMan bin: Coenzyme metabolism > chlorophyll metabolism > chlorophyll catabolism > chlorophyllase (CLH)
Species: Cucumis sativus L.
Database: MapMan bin assignment (PLAZA 5.0)
Identifier: 7.13.2.1
Parent bin: Coenzyme metabolism > chlorophyll metabolism > chlorophyll catabolism

Genes assigned to this bin (3):
- CsaV3_2G013640
- CsaV3_5G025230
- CsaV3_2G013440
